Steroid biosynthesis in Chroicocephalus maculipennis

Class: Lipid metabolism. Proteins placed by automatic annotation (unreviewed entries).

Other members. Genes: Cyp17a1 (CHRMAC_R08992, A0A7K5N5L9)
